Tetrahydrofolate biosynthesis in Marchantia polymorpha subsp. ruderalis

Class: Cofactor biosynthesis. Proteins placed by automatic annotation (unreviewed entries).

Sub-pathway: 2-amino-4-hydroxy-6-hydroxymethyl-7,8-dihydropteridine diphosphate from 7,8-dihydroneopterin triphosphate
Step 3 of 4: dihydroneopterin aldolase (EC 4.1.2.25). Genes: AXG93_4332s1090 (A0A176W3K1), AXG93_4831s1200 (A0A176W8E7)
  7,8-dihydroneopterin = 6-hydroxymethyl-7,8-dihydropterin + glycolaldehyde [RHEA:10540]

Sub-pathway: 4-aminobenzoate from chorismate
Step 1 of 2: aminodeoxychorismate synthase (EC 2.6.1.85). Genes: AXG93_4273s1160 (A0A176VGH0)
  chorismate + L-glutamine = 4-amino-4-deoxychorismate + L-glutamate [RHEA:11672]

Sub-pathway: 7,8-dihydrofolate from 2-amino-4-hydroxy-6-hydroxymethyl-7,8-dihydropteridine diphosphate and 4-aminobenzoate
Step 1 of 2: dihydropteroate synthase (EC 2.5.1.15); 2-amino-4-hydroxy-6-hydroxymethyldihydropteridine diphosphokinase (EC 2.7.6.3). Genes: AXG93_4542s1520 (A0A176W259)
  (7,8-dihydropterin-6-yl)methyl diphosphate + 4-aminobenzoate = 7,8-dihydropteroate + diphosphate [RHEA:19949]
  6-hydroxymethyl-7,8-dihydropterin + ATP = (7,8-dihydropterin-6-yl)methyl diphosphate + AMP + H(+) [RHEA:11412]

Sub-pathway: 5,6,7,8-tetrahydrofolate from 7,8-dihydrofolate
Step 1 of 1: dihydrofolate reductase (EC 1.5.1.3); thymidylate synthase (EC 2.1.1.45). Genes: AXG93_1502s1140 (A0A176WDM7)
  (6S)-5,6,7,8-tetrahydrofolate + NADP(+) = 7,8-dihydrofolate + NADPH + H(+) [RHEA:15009]
  dUMP + (6R)-5,10-methylene-5,6,7,8-tetrahydrofolate = 7,8-dihydrofolate + dTMP [RHEA:12104]
